Pathway: Cationic antimicrobial peptide (CAMP) resistance - Blochmannia endosymbiont of Colobopsis nipponica
KEGG pathway bec01503
Organism: Blochmannia endosymbiont of Colobopsis nipponica (Prokaryotes > Bacteria > Enterobacteria > Blochmanniella)
Derived from the reference map by orthology, which does not show that the pathway is active here.
Class: Human Diseases > Drug resistance: antimicrobial

## Interactions and regulation (reference wiring, genes placed by orthology)
- Key: -> activation, -| inhibition, => induced expression, =| repressed expression, --- binding, -+- dissociation, ..> indirect effect, -/- lost interaction, ... state change.
- lpxA -> KDO2-lipid A

## Genes
- GN160_01820: N-acetylmuramoyl-L-alanine amidase [K01448; EC 3.5.1.28]
- dsbA (GN160_02285): thiol:disulfide interchange protein DsbA [K03673; EC 1.8.4.15]
- lpxA (GN160_00815): acyl-ACP--UDP-N-acetylglucosamine O-acyltransferase [K00677; EC 2.3.1.129]
